Purine nucleoside salvage in Zooshikella ganghwensis

Class: Purine metabolism. Proteins placed by automatic annotation (unreviewed entries).

Member: S-methyl-5'-thioinosine phosphorylase (EC 2.4.2.44). Genes: B9G39_13435 (A0A4P9VLW3)
  S-methyl-5'-thioinosine + phosphate = 5-(methylsulfanyl)-alpha-D-ribose 1-phosphate + hypoxanthine [RHEA:30643]
